CTP biosynthesis via de novo pathway in Luteipulveratus mongoliensis

Class: Pyrimidine metabolism. Proteins placed by automatic annotation (unreviewed entries).

Sub-pathway: UDP from UMP (UMPK route)
Step 1 of 1: UMP kinase (EC 2.7.4.22). Genes: pyrH (VV02_11975, A0A0K1JQ58)
  UMP + ATP = UDP + ADP [RHEA:24400]

Sub-pathway: CTP from UDP
Step 2 of 2: CTP synthase (glutamine hydrolyzing) (EC 6.3.4.2). Genes: pyrG (VV02_13820, A0A0K1JJ08)
  UTP + L-glutamine + ATP + H2O = CTP + L-glutamate + ADP + phosphate + 2 H(+) [RHEA:26426]
  L-glutamine + H2O = L-glutamate + NH4(+) [RHEA:15889]
  UTP + NH4(+) + ATP = CTP + ADP + phosphate + 2 H(+) [RHEA:16597]
